RNA polymerase - Sphaerochaeta associata
KEGG pathway sass03020
Organism: Sphaerochaeta associata (Prokaryotes > Bacteria > Spirochaetota > Sphaerochaeta)
Derived from the reference map by orthology, which does not show that the pathway is active here.
Class: Genetic Information Processing > Transcription

[Genes]
- rpoB (MUG09_15285): DNA-directed RNA polymerase subunit beta [K03043; EC 2.7.7.6]
- rpoC (MUG09_15280): DNA-directed RNA polymerase subunit beta' [K03046; EC 2.7.7.6]
- MUG09_15130: DNA-directed RNA polymerase subunit alpha [K03040; EC 2.7.7.6]
- MUG09_09870: hypothetical protein [K03060; EC 2.7.7.6]
